FMN biosynthesis in Pseudoblastomonas halimionae

Class: Cofactor biosynthesis. Proteins placed by automatic annotation (unreviewed entries).

Sub-pathway: FMN from riboflavin (ATP route)
Step 1 of 1: riboflavin kinase (EC 2.7.1.26); FAD synthase (EC 2.7.7.2). Genes: GRI68_12270 (A0A6I4U5E9)
  riboflavin + ATP = FMN + ADP + H(+) [RHEA:14357]
  FMN + ATP + H(+) = FAD + diphosphate [RHEA:17237]
